Organism: Acer truncatum
Source: MapMan bin assignment (PLAZA 5.0)

Genes assigned to this bin (8):
Atru.chr13.157, Atru.chr3.4046, Atru.chr5.16, Atru.chr5.3503, Atru.chr5.467, Atru.chr5.468, Atru.chr8.2114, Atru.chr9.2252

MapMan bin: Protein modification > phosphorylation > TKL protein kinase superfamily > receptor-like protein kinase (RLCK-XII)
Identifier: 18.4.1.42
Parent bin: Protein modification > phosphorylation > TKL protein kinase superfamily
